Pentose phosphate pathway in Anaerolinea thermolimosa IMO 1
Subsystem of EMBL GEMs Anaerolinea thermolimosa IMO 1, a genome-scale metabolic model of Anaerolinea thermolimosa IMO 1. It holds 13 reactions and 12 genes.
The model file names no subsystems; reactions are grouped by the subsystem or pathway that their identifiers have in BiGG, VMH, KEGG or MetaCyc, so a group may be only a fragment of its pathway.

- NADP+ + Beta D glucose 6 phosphate → 6-phospho-D-glucono-1,5-lactone + H+ + NADPH in the cytosol. Beta-D-Glucose-6-phosphate NADP+ 1-oxoreductase (EC 1.1.1.49), encoded by WP_062191673.1.
- D-Glucose 6-phosphate + NADP+ ⇌ 6-phospho-D-glucono-1,5-lactone + H+ + NADPH in the cytosol. Glucose 6-phosphate dehydrogenase (EC 1.1.1.49), encoded by WP_062191673.1.
- 6-phospho-D-glucono-1,5-lactone + H2O → 6-Phospho-D-gluconate + H+ in the cytosol. 6-phosphogluconolactonase (EC 3.1.1.31), encoded by WP_062190975.1 or WP_084001291.1.
- 6-Phospho-D-gluconate → 2-Dehydro-3-deoxy-D-gluconate 6-phosphate + H2O in the cytosol. 6-phosphogluconate dehydratase (EC 4.2.1.12), encoded by WP_062188807.1.
- 2-Dehydro-3-deoxy-D-gluconate 6-phosphate → Glyceraldehyde 3-phosphate + Pyruvate in the cytosol. 2-dehydro-3-deoxy-phosphogluconate aldolase (EC 4.1.2.55), encoded by WP_062192256.1 or WP_062194550.1.
- Glyceraldehyde 3-phosphate + Sedoheptulose 7-phosphate ⇌ D-Erythrose 4-phosphate + D-Fructose 6-phosphate in the cytosol. Transaldolase (EC 2.2.1.2), encoded by WP_062191439.1.
- Sedoheptulose 1,7-bisphosphate ⇌ Dihydroxyacetone phosphate + D-Erythrose 4-phosphate in the cytosol. Sedoheptulose 1,7-bisphosphate D-glyceraldehyde-3-phosphate-lyase (EC 4.1.2.13), no gene assigned.
- D-Erythrose 4-phosphate + D-Xylulose 5-phosphate ⇌ D-Fructose 6-phosphate + Glyceraldehyde 3-phosphate in the cytosol. Transketolase (EC 2.2.1.1), encoded by WP_062191445.1.
- Alpha-D-Ribose 5-phosphate + D-Xylulose 5-phosphate ⇌ Glyceraldehyde 3-phosphate + Sedoheptulose 7-phosphate in the cytosol. Transketolase (EC 2.2.1.1), encoded by WP_062191445.1.
- ATP + Sedoheptulose 7-phosphate → ADP + H+ + Sedoheptulose 1,7-bisphosphate in the cytosol. Phosphofructokinase (s7p) (EC 2.7.1.11), encoded by WP_062191661.1.
- 6-Phospho-D-gluconate + NADP+ → CO2 + NADPH + D-Ribulose 5-phosphate in the cytosol. Phosphogluconate dehydrogenase (EC 1.1.1.44), encoded by WP_062195992.1.
- D-Ribulose 5-phosphate ⇌ D-Xylulose 5-phosphate in the cytosol. Ribulose 5-phosphate 3-epimerase (EC 5.1.3.1), encoded by WP_062191930.1.
- Alpha-D-Ribose 5-phosphate ⇌ D-Ribulose 5-phosphate in the cytosol. Ribose-5-phosphate isomerase (EC 5.3.1.6), encoded by WP_062191442.1.

Genes: WP_062192256.1, WP_062194550.1, WP_062188807.1, WP_062191673.1, WP_062195992.1, WP_062191661.1, WP_062190975.1, WP_084001291.1, WP_062191930.1, WP_062191442.1, WP_062191439.1, WP_062191445.1